A KEGG organism pathway
Organism: Arcobacter aquimarinus (Prokaryotes > Bacteria > Campylobacterota > Arcobacter)
The steps and any description are KEGG's general ones. This genome's genes are matched to them by orthology.

## Reactions
3-[(3aS,4S,5R,7aS)-5-Hydroxy-7a-methyl-1-oxooctahydro-1H-inden-4-yl]-3-oxopropanoyl-CoA => Acetyl-CoA + (3aS,4S,5R,7aS)-5-Hydroxy-7a-methyl-1-oxooctahydro-1H-indene-4-carboxyl-CoA. 3-[(3aS,4S,5R,7aS)-5-Hydroxy-7a-methyl-1-oxooctahydro-1H-inden-4-yl]-3-oxopropanoyl-CoA + CoA <=> (3aS,4S,5R,7aS)-5-Hydroxy-7a-methyl-1-oxooctahydro-1H-indene-4-carboxyl-CoA + Acetyl-CoA (R13479, EC 2.3.1.16). Catalysed by acetyl-CoA acyltransferase: fadI (AAQM_1651).
9-Carboxy-6-methyl-3,7-dioxononanoyl-CoA => Acetyl-CoA + 7-Carboxy-4-methyl-5-oxoheptanoyl-CoA. 9-Carboxy-6-methyl-3,7-dioxononanoyl-CoA + CoA <=> 7-Carboxy-4-methyl-5-oxoheptanoyl-CoA + Acetyl-CoA (R13483, EC 2.3.1.16). Catalysed by acetyl-CoA acyltransferase: fadI.
2-Hydroxy-cis-hex-2,4-dienoate => 4-Hydroxy-2-oxohexanoic acid. 2-Hydroxy-cis-hex-2,4-dienoate + H2O <=> 4-Hydroxy-2-oxohexanoic acid (R05864, EC 4.2.1.132). Catalysed by 2-oxopent-4-enoate/cis-2-oxohex-4-enoate hydratase: dmpE (AAQM_0980).
4-Hydroxy-2-oxohexanoic acid => Pyruvate + Propanal. Propanal + Pyruvate <=> 4-Hydroxy-2-oxohexanoic acid (R05298, EC 4.1.3.43). Catalysed by 4-hydroxy-2-oxovalerate/4-hydroxy-2-oxohexanoate aldolase: dmpG (AAQM_0982).
Propanal <=> Propanoyl-CoA. Propanal + NAD+ + CoA <=> Propanoyl-CoA + NADH + H+ (R09097, EC 1.2.1.87). Catalysed by acetaldehyde/propanal dehydrogenase: dmpF (AAQM_0981).
3,24-Dioxocholest-4-en-26-oyl-CoA => Propanoyl-CoA + 3-Oxochol-4-en-24-oyl-CoA. 3,24-Dioxocholest-4-en-26-oyl-CoA + CoA <=> 3-Oxochol-4-en-24-oyl-CoA + Propanoyl-CoA (R13467, EC 2.3.1.16). Catalysed by acetyl-CoA acyltransferase: fadI.
3,22-Dioxochol-4-en-24-oyl-CoA => Acetyl-CoA + 3-Oxopregnene-20-carboxyl-CoA. 3,22-Dioxochol-4-en-24-oyl-CoA + CoA <=> 3-Oxopregnene-20-carboxyl-CoA + Acetyl-CoA (R13471, EC 2.3.1.16). Catalysed by acetyl-CoA acyltransferase: fadI.

Name of this pathway: Steroid degradation - Arcobacter aquimarinus
KEGG pathway aaqi00984
Class: Metabolism > Xenobiotics biodegradation and metabolism
